Streptomycin biosynthesis - Streptomyces sirii
KEGG pathway ssir00521
Organism: Streptomyces sirii (Prokaryotes > Bacteria > Actinomycetota > Streptomyces)
Derived from the reference map by orthology, which does not show that the pathway is active here.
Only part of this genome's gene assignments is listed here.
Class: Metabolism > Biosynthesis of other secondary metabolites

Reactions:
* D-Glucose 6-phosphate <=> 1D-myo-Inositol 3-phosphate (R07324, EC 5.5.1.4). Catalysed by myo-inositol-1-phosphate synthase: WAB15_21215.
